Organism: Streptomyces antioxidans. Proteins placed by automatic annotation (unreviewed entries).

Sub-pathway: FAD from FMN
Step 1 of 1: FAD synthase (EC 2.7.7.2); riboflavin kinase (EC 2.7.1.26). Genes: VT50_0235035 (A0A1V4CUJ8)
  FMN + ATP + H(+) = FAD + diphosphate [RHEA:17237]
  riboflavin + ATP = FMN + ADP + H(+) [RHEA:14357]

Pathway: FAD biosynthesis (cofactor biosynthesis) in Streptomyces antioxidans.
